EMBL GEMs Ensifer adhaerens Casida A: Glycolysis
Organism: Ensifer adhaerens Casida A
3 reactions and 2 genes.
The model file names no subsystems; reactions are grouped by the subsystem or pathway that their identifiers have in BiGG, VMH, KEGG or MetaCyc, so a group may be only a fragment of its pathway.

1. Dehydrogluconokinase (2DHGLCK), EC 2.7.1.13
   ATP + 2 H+ + 2-Dehydro-D-gluconate → ADP + 6-Phospho-2-dehydro-D-gluconate  (cytosol)
   Genes: FA04_RS26475

2. Phosphogluconate 2 dehydrogenase (PGLCNDH), EC 1.1.1.43
   NADPH + 6-Phospho-2-dehydro-D-gluconate ⇌ 6-Phospho-D-gluconate + 2 H+ + NADP+  (cytosol)
   Genes: FA04_RS13180

3. GADktpp, EC 1.1.99.3
   FAD [cytosol] + D-Gluconate [periplasm] ⇌ FADH2 [cytosol] + 2-Dehydro-D-gluconate [periplasm]

Genes: FA04_RS26475, FA04_RS13180